IMP biosynthesis via de novo pathway in Corynebacterium sphenisci DSM 44792

Class: Purine metabolism. Proteins placed by automatic annotation (unreviewed entries).

Sub-pathway: IMP from 5-formamido-1-(5-phospho-D-ribosyl)imidazole-4-carboxamide
Step 1 of 1: IMP cyclohydrolase (EC 3.5.4.10); phosphoribosylaminoimidazolecarboxamide formyltransferase (EC 2.1.2.3). Genes: purH (CSPHI_02525, A0A1L7CWG3)
  IMP + H2O = 5-formamido-1-(5-phospho-D-ribosyl)imidazole-4-carboxamide [RHEA:18445]
  (6R)-10-formyltetrahydrofolate + 5-amino-1-(5-phospho-beta-D-ribosyl)imidazole-4-carboxamide = 5-formamido-1-(5-phospho-D-ribosyl)imidazole-4-carboxamide + (6S)-5,6,7,8-tetrahydrofolate [RHEA:22192]

Sub-pathway: N(1)-(5-phospho-D-ribosyl)glycinamide from 5-phospho-alpha-D-ribose 1-diphosphate
Step 1 of 2: amidophosphoribosyltransferase (EC 2.4.2.14). Genes: purF (CSPHI_10085, A0A1L7CZX1)
  5-phospho-beta-D-ribosylamine + L-glutamate + diphosphate = 5-phospho-alpha-D-ribose 1-diphosphate + L-glutamine + H2O [RHEA:14905]
Step 2 of 2: phosphoribosylamine--glycine ligase (EC 6.3.4.13). Genes: purD (CSPHI_10325, A0A1L7CZK7)
  5-phospho-beta-D-ribosylamine + glycine + ATP = N(1)-(5-phospho-beta-D-ribosyl)glycinamide + ADP + phosphate + H(+) [RHEA:17453]

Sub-pathway: N(2)-formyl-N(1)-(5-phospho-D-ribosyl)glycinamide from N(1)-(5-phospho-D-ribosyl)glycinamide (10-formyl THF route)
Step 1 of 1: phosphoribosylglycinamide formyltransferase 1 (EC 2.1.2.2). Genes: purN (CSPHI_02520, A0A1L7CWE5)
  N(1)-(5-phospho-beta-D-ribosyl)glycinamide + (6R)-10-formyltetrahydrofolate = N(2)-formyl-N(1)-(5-phospho-beta-D-ribosyl)glycinamide + (6S)-5,6,7,8-tetrahydrofolate + H(+) [RHEA:15053]

Sub-pathway: N(2)-formyl-N(1)-(5-phospho-D-ribosyl)glycinamide from N(1)-(5-phospho-D-ribosyl)glycinamide (formate route)
Step 1 of 1: phosphoribosylglycinamide formyltransferase 2 (EC 6.3.1.21). Genes: purT (CSPHI_11180, A0A1L7CZY2)
  N(1)-(5-phospho-beta-D-ribosyl)glycinamide + formate + ATP = N(2)-formyl-N(1)-(5-phospho-beta-D-ribosyl)glycinamide + ADP + phosphate + H(+) [RHEA:24829]

Sub-pathway: 5-amino-1-(5-phospho-D-ribosyl)imidazole from N(2)-formyl-N(1)-(5-phospho-D-ribosyl)glycinamide
Step 1 of 2: phosphoribosylformylglycinamidine synthase (EC 6.3.5.3). Genes: purS (CSPHI_10145, A0A1L7CZI8)
  N(2)-formyl-N(1)-(5-phospho-beta-D-ribosyl)glycinamide + L-glutamine + ATP + H2O = 2-formamido-N(1)-(5-O-phospho-beta-D-ribosyl)acetamidine + L-glutamate + ADP + phosphate + H(+) [RHEA:17129]
Step 1 of 2: phosphoribosylformylglycinamidine synthase (EC 6.3.5.3); glutaminase (EC 3.5.1.2). Genes: purQ (CSPHI_10140, A0A1L7CZM0)
  N(2)-formyl-N(1)-(5-phospho-beta-D-ribosyl)glycinamide + L-glutamine + ATP + H2O = 2-formamido-N(1)-(5-O-phospho-beta-D-ribosyl)acetamidine + L-glutamate + ADP + phosphate + H(+) [RHEA:17129]
  L-glutamine + H2O = L-glutamate + NH4(+) [RHEA:15889]
Step 2 of 2: phosphoribosylformylglycinamidine cyclo-ligase (EC 6.3.3.1). Genes: purM (CSPHI_10080, A0A1L7CZP3)
  2-formamido-N(1)-(5-O-phospho-beta-D-ribosyl)acetamidine + ATP = 5-amino-1-(5-phospho-beta-D-ribosyl)imidazole + ADP + phosphate + H(+) [RHEA:23032]

Sub-pathway: 5-amino-1-(5-phospho-D-ribosyl)imidazole-4-carboxylate from 5-amino-1-(5-phospho-D-ribosyl)imidazole (N5-CAIR route)
Step 1 of 2: 5-(carboxyamino)imidazole ribonucleotide synthase (EC 6.3.4.18). Genes: purK (CSPHI_09610, A0A1L7CZG4)
  5-amino-1-(5-phospho-beta-D-ribosyl)imidazole + hydrogencarbonate + ATP = 5-carboxyamino-1-(5-phospho-D-ribosyl)imidazole + ADP + phosphate + 2 H(+) [RHEA:19317]
Step 2 of 2: 5-(carboxyamino)imidazole ribonucleotide mutase (EC 5.4.99.18). Genes: purE (CSPHI_09605, A0A1L7CZA8)
  5-carboxyamino-1-(5-phospho-D-ribosyl)imidazole + H(+) = 5-amino-1-(5-phospho-D-ribosyl)imidazole-4-carboxylate [RHEA:13193]

Sub-pathway: 5-amino-1-(5-phospho-D-ribosyl)imidazole-4-carboxamide from 5-amino-1-(5-phospho-D-ribosyl)imidazole-4-carboxylate
Step 1 of 2: phosphoribosylaminoimidazolesuccinocarboxamide synthase (EC 6.3.2.6). Genes: purC (CSPHI_10185, A0A1L7CZJ0)
  5-amino-1-(5-phospho-D-ribosyl)imidazole-4-carboxylate + L-aspartate + ATP = (2S)-2-[5-amino-1-(5-phospho-beta-D-ribosyl)imidazole-4-carboxamido]succinate + ADP + phosphate + 2 H(+) [RHEA:22628]
Step 2 of 2: adenylosuccinate lyase (EC 4.3.2.2). Genes: CSPHI_10305 (A0A1L7CZR7)
  N(6)-(1,2-dicarboxyethyl)-AMP = fumarate + AMP [RHEA:16853]
  (2S)-2-[5-amino-1-(5-phospho-beta-D-ribosyl)imidazole-4-carboxamido]succinate = 5-amino-1-(5-phospho-beta-D-ribosyl)imidazole-4-carboxamide + fumarate [RHEA:23920]

Sub-pathway: formate from 10-formyl-5,6,7,8-tetrahydrofolate
Step 1 of 1: formyltetrahydrofolate deformylase (EC 3.5.1.10). Genes: purU (CSPHI_01060, A0A1L7CVS7)
  (6R)-10-formyltetrahydrofolate + H2O = (6S)-5,6,7,8-tetrahydrofolate + formate + H(+) [RHEA:19833]
